One subsystem of EMBL GEMs Domibacillus indicus SD 111, a genome-scale metabolic model of Domibacillus indicus SD 111: 80 reactions and 46 genes.
The model file names no subsystems; reactions are grouped by the subsystem or pathway that their identifiers have in BiGG, VMH, KEGG or MetaCyc, so a group may be only a fragment of its pathway.

- 1,2-Diacyl-sn-glycerol (ditetradec-7-enoyl, n-C14:1) [periplasm] → 1,2-Diacyl-sn-glycerol (ditetradec-7-enoyl, n-C14:1) [cytosol]. 1,2 diacylglycerol transport via flipping (periplasm to cytoplasm, n-C14:1), no gene assigned.
- 1,2-Diacyl-sn-glycerol (dihexadec-9-enoyl, n-C16:1) [periplasm] → 1,2-Diacyl-sn-glycerol (dihexadec-9-enoyl, n-C16:1) [cytosol]. 1,2 diacylglycerol transport via flipping (periplasm to cytoplasm, n-C16:1), no gene assigned.
- 1,2-Diacyl-sn-glycerol (dioctadecanoyl, n-C18:0) [periplasm] → 1,2-Diacyl-sn-glycerol (dioctadecanoyl, n-C18:0) [cytosol]. 1,2 diacylglycerol transport via flipping (periplasm to cytoplasm, n-C18:0), no gene assigned.
- 1,2-Diacyl-sn-glycerol (dioctadec-11-enoyl, n-C18:1) [periplasm] → 1,2-Diacyl-sn-glycerol (dioctadec-11-enoyl, n-C18:1) [cytosol]. 1,2 diacylglycerol transport via flipping (periplasm to cytoplasm, n-C18:1), no gene assigned.
- 2-Acyl-sn-glycero-3-phosphoethanolamine (n-C12:0) [periplasm] → 2-Acyl-sn-glycero-3-phosphoethanolamine (n-C12:0) [cytosol]. 2-Acyl-sn-glycero-3-phosphoethanolamine (n-C12:0) transporter via facilitated diffusion (periplasm), no gene assigned.
- 2-Acyl-sn-glycero-3-phosphoethanolamine (n-C14:0) [periplasm] → 2-Acyl-sn-glycero-3-phosphoethanolamine (n-C14:0) [cytosol]. 2-Acyl-sn-glycero-3-phosphoethanolamine (n-C14:0) transporter via facilitated diffusion (periplasm), no gene assigned.
- 2-Acyl-sn-glycero-3-phosphoethanolamine (n-C14:1) [periplasm] → 2-Acyl-sn-glycero-3-phosphoethanolamine (n-C14:1) [cytosol]. 2-Acyl-sn-glycero-3-phosphoethanolamine (n-C14:1) transporter via facilitated diffusion (periplasm), no gene assigned.
- 2-Acyl-sn-glycero-3-phosphoethanolamine (n-C16:0) [periplasm] → 2-Acyl-sn-glycero-3-phosphoethanolamine (n-C16:0) [cytosol]. 2-Acyl-sn-glycero-3-phosphoethanolamine (n-C16:0) transporter via facilitated diffusion (periplasm), no gene assigned.
- 2-Acyl-sn-glycero-3-phosphoethanolamine (n-C18:0) [periplasm] → 2-Acyl-sn-glycero-3-phosphoethanolamine (n-C18:0) [cytosol]. 2-Acyl-sn-glycero-3-phosphoethanolamine (n-C18:0) transporter via facilitated diffusion (periplasm), no gene assigned.
- 2-Acyl-sn-glycero-3-phosphoethanolamine (n-C18:1) [periplasm] → 2-Acyl-sn-glycero-3-phosphoethanolamine (n-C18:1) [cytosol]. 2-Acyl-sn-glycero-3-phosphoethanolamine (n-C18:1) transporter via facilitated diffusion (periplasm), no gene assigned.
- 2-Acyl-sn-glycero-3-phosphoglycerol (n-C16:1) [periplasm] → 2-Acyl-sn-glycero-3-phosphoglycerol (n-C16:1) [cytosol]. 2-Acyl-sn-glycero-3-phosphoglycerol (n-C16:1) transporter via facilitated diffusion (periplasm), no gene assigned.
- H+ [periplasm] + 2-Dehydro-D-gluconate [periplasm] → H+ [cytosol] + 2-Dehydro-D-gluconate [cytosol]. 2DHGLCNkt tpp, no gene assigned.
- H+ [periplasm] + 4-Hydroxybenzaldehyde [periplasm] → H+ [cytosol] + 4-Hydroxybenzaldehyde [cytosol]. 4-hydroxybenzoaldehyde transport in via proton symport  (periplasm), no gene assigned.
- H+ [periplasm] + 4-Hydroxyphenylacetate [periplasm] → H+ [cytosol] + 4-Hydroxyphenylacetate [cytosol]. 4 hydroxyphenylacetate transport in via proton symport periplasm, encoded by WP_046176163.1.
- Phosphoenolpyruvate [cytosol] + N-Acetyl-D-glucosamine [periplasm] → N-Acetyl-D-glucosamine 6-phosphate [cytosol] + Pyruvate [cytosol]. N-Acetyl-D-glucosamine transport via PEP:Pyr PTS  (periplasm), encoded by (WP_046173572.1 and WP_046176166.1) or (WP_046173572.1 and WP_046176328.1 and WP_046176428.1).
- Phosphoenolpyruvate [cytosol] + N-Acetylmuramate [periplasm] → N-acetylmuramate 6-phosphate [cytosol] + Pyruvate [cytosol]. N-acetylmuramate transport via PEP:Pyr PTS (periplasm), no gene assigned.
- L-Arabinose [cytosol] + H+ [periplasm] → H+ [cytosol] + L-Arabinose [periplasm]. L-arabinose transport via proton antiport (periplasm), encoded by WP_082087823.1.
- H+ [periplasm] + Butanol [periplasm] ⇌ H+ [cytosol] + Butanol [cytosol]. Butanol transport via proton symport (periplasm), no gene assigned.
- H+ [periplasm] + Benzyl alcohol [periplasm] → H+ [cytosol] + Benzyl alcohol [cytosol]. Benzyl alcohol transport in via proton symport (periplasm), no gene assigned.
- H+ [periplasm] + Benzoate [periplasm] → H+ [cytosol] + Benzoate [cytosol]. Benzoate transport in via proton symport (periplasm), encoded by WP_046174256.1.
- Phosphoenolpyruvate [cytosol] + Cellobiose [extracellular space] → Pyruvate [cytosol] + 6pgg c [cytosol]. Cellobiose transport via PEPPyr PTS, encoded by (WP_046175205.1 and WP_046175519.1 and WP_046176270.1) or (WP_046175205.1 and WP_046175518.1 and WP_046175519.1 and WP_046175520.1 and WP_046176270.1).
- CO2 [periplasm] ⇌ CO2 [cytosol]. CO2 transporter via diffusion (periplasm), spontaneous (no gene).
- L-Carnitine [periplasm] + H+ [periplasm] ⇌ L-Carnitine [cytosol] + H+ [cytosol]. L-carnitine outward transport (H+ antiport), no gene assigned.
- H+ [periplasm] + D Arabinose [cytosol] → H+ [cytosol] + D Arabinose [periplasm]. D-arabinose transport via proton antiport (periplasm), encoded by WP_046176668.1.
- Ethanol [periplasm] ⇌ Ethanol [cytosol]. Ethanol reversible transport via diffusion (periplasm), spontaneous (no gene).
- ATP [cytosol] + CoA [cytosol] + H+ [periplasm] + 3-Methylbutanoic acid [periplasm] → AMP [cytosol] + H+ [cytosol] + Diphosphate [cytosol] + Isovaleryl-CoA [cytosol]. Fatty-acid--CoA ligase (isovalerate transport via vectoral Co-A coupling), no gene assigned.
- Formate [cytosol] → Formate [periplasm]. Formate transport via diffusion (cytoplasm to periplasm), no gene assigned.
- Fructoselysine [periplasm] + H+ [periplasm] → Fructoselysine [cytosol] + H+ [cytosol]. Fructoselysine transport via proton symport (periplasm), encoded by WP_046173614.1.
- Phosphoenolpyruvate [cytosol] + D-Fructose [periplasm] → D-Fructose 1-phosphate [cytosol] + Pyruvate [cytosol]. D-fructose transport via PEP:Pyr PTS (periplasm), no gene assigned.
- ATP [cytosol] + H2O [cytosol] + D-Galactose [periplasm] → ADP [cytosol] + D-Galactose [cytosol] + H+ [cytosol] + Phosphate [cytosol]. D-galactose transport via ABC system (periplasm) (EC 3.6.3.17), encoded by WP_046173636.1 and WP_046173637.1 and WP_046173638.1 and WP_046174112.1.
- D-Galacturonate [periplasm] + H+ [periplasm] ⇌ D-Galacturonate [cytosol] + H+ [cytosol]. D-galacturonate transport via proton symport, reversible (periplasm), no gene assigned.
- D-Gluconate [periplasm] + H+ [periplasm] ⇌ D-Gluconate [cytosol] + H+ [cytosol]. D-gluconate transport via proton symport, reversible (periplasm), encoded by WP_046175575.1.
- Phosphoenolpyruvate [cytosol] + D-Glucose [periplasm] → D-Glucose 6-phosphate [cytosol] + Pyruvate [cytosol]. D-glucose transport via PEP:Pyr PTS (periplasm), encoded by (WP_046173572.1 and WP_046176328.1) or (WP_046173572.1 and WP_046176328.1 and WP_046176428.1).
- Guanine [periplasm] + H+ [periplasm] → Guanine [cytosol] + H+ [cytosol]. Guanine transport in via proton symport (periplasm), encoded by WP_046173413.1.
- H2O [periplasm] ⇌ H2O [cytosol]. H2O transport via diffusion (periplasm), spontaneous (no gene).
- H+ [periplasm] + Hexanoate (n-C6:0) [periplasm] ⇌ H+ [cytosol] + Hexanoate (n-C6:0) [cytosol]. Hexanoate transport via proton symport, reversible (periplasm), no gene assigned.
- H+ [periplasm] + Hypoxanthine [periplasm] → H+ [cytosol] + Hypoxanthine [cytosol]. Hypoxanthine transport in via proton symport (periplasm), encoded by WP_046173413.1.
- Myo-Inositol [periplasm] + Sodium [periplasm] → Myo-Inositol [cytosol] + Sodium [cytosol]. Na+/myo-inositol symporter (periplasm), encoded by WP_046174172.1.
- L-alanine-L-glutamate [periplasm] + H+ [periplasm] → L-alanine-L-glutamate [cytosol] + H+ [cytosol]. L-alanyl-L-glutamate transport in via proton symport (periplasm), encoded by WP_046175816.1.
- Lactose [cytosol] + H+ [periplasm] → H+ [cytosol] + Lactose [periplasm]. Lactose transport via proton aniport (periplasm), encoded by WP_082087823.1.
- L-Lysine [cytosol] + H+ [periplasm] → H+ [cytosol] + L-Lysine [periplasm]. L-lysine transport out via proton antiport (cytoplasm to periplasm), encoded by WP_046175607.1.
- Methanol [periplasm] ⇌ Methanol [cytosol]. Methanol reversible transport via diffusion (periplasm), spontaneous (no gene).
- Phosphoenolpyruvate [cytosol] + D-Mannitol [periplasm] → D-Mannitol 1-phosphate [cytosol] + Pyruvate [cytosol]. Mannitol transport via PEP:Pyr PTS (periplasm), encoded by WP_046173572.1 and WP_046173665.1.
- ATP [cytosol] + H2O [cytosol] + 1,2-ditetradec-7-enoyl-sn-glycerol 3-phosphate [cytosol] → ADP [cytosol] + H+ [cytosol] + Phosphate [cytosol] + 1,2-ditetradec-7-enoyl-sn-glycerol 3-phosphate [periplasm]. Phosphatidate transport via ABC system (n-C14:1, periplasm), encoded by WP_046175839.1 or WP_046175896.1 or WP_046176422.1 or WP_046176711.1.
- ATP [cytosol] + H2O [cytosol] + 1,2-dihexadecanoyl-sn-glycerol 3-phosphate [cytosol] → ADP [cytosol] + H+ [cytosol] + Phosphate [cytosol] + 1,2-dihexadecanoyl-sn-glycerol 3-phosphate [periplasm]. Phosphatidate transport via ABC system (n-C16:0, periplasm), encoded by WP_046175839.1 or WP_046175896.1 or WP_046176422.1 or WP_046176711.1.
- ATP [cytosol] + H2O [cytosol] + 1,2-dihexadec-9-enoyl-sn-glycerol 3-phosphate [cytosol] → ADP [cytosol] + H+ [cytosol] + Phosphate [cytosol] + 1,2-dihexadec-9-enoyl-sn-glycerol 3-phosphate [periplasm]. Phosphatidate transport via ABC system (n-C16:1, periplasm), encoded by WP_046175839.1 or WP_046175896.1 or WP_046176422.1 or WP_046176711.1.
- ATP [cytosol] + H2O [cytosol] + 1,2-dioctadecanoyl-sn-glycerol 3-phosphate [cytosol] → ADP [cytosol] + H+ [cytosol] + Phosphate [cytosol] + 1,2-dioctadecanoyl-sn-glycerol 3-phosphate [periplasm]. Phosphatidate transport via ABC system (n-C18:0, periplasm), encoded by WP_046175839.1 or WP_046175896.1 or WP_046176422.1 or WP_046176711.1.
- ATP [cytosol] + H2O [cytosol] + 1,2-dioctadec-11-enoyl-sn-glycerol 3-phosphate [cytosol] → ADP [cytosol] + H+ [cytosol] + Phosphate [cytosol] + 1,2-dioctadec-11-enoyl-sn-glycerol 3-phosphate [periplasm]. Phosphatidate transport via ABC system (n-C18:1, periplasm), encoded by WP_046175839.1 or WP_046175896.1 or WP_046176422.1 or WP_046176711.1.
- ATP [cytosol] + H2O [cytosol] + Phosphatidylethanolamine (didodecanoyl, n-C12:0) [cytosol] → ADP [cytosol] + H+ [cytosol] + Phosphate [cytosol] + Phosphatidylethanolamine (didodecanoyl, n-C12:0) [periplasm]. Phosphatidylethanolamine transport via ABC system (n-C12:0, periplasm), encoded by WP_046175839.1 or WP_046175896.1 or WP_046176422.1 or WP_046176711.1.
- ATP [cytosol] + H2O [cytosol] + Phosphatidylethanolamine (ditetradecanoyl, n-C14:0) [cytosol] → ADP [cytosol] + H+ [cytosol] + Phosphate [cytosol] + Phosphatidylethanolamine (ditetradecanoyl, n-C14:0) [periplasm]. Phosphatidylethanolamine transport via ABC system (n-C14:0, periplasm), encoded by WP_046175839.1 or WP_046175896.1 or WP_046176422.1 or WP_046176711.1.
- ATP [cytosol] + H2O [cytosol] + Phosphatidylethanolamine (ditetradec-7-enoyl, n-C14:1) [cytosol] → ADP [cytosol] + H+ [cytosol] + Phosphate [cytosol] + Phosphatidylethanolamine (ditetradec-7-enoyl, n-C14:1) [periplasm]. Phosphatidylethanolamine transport via ABC system (n-C14:1, periplasm), encoded by WP_046175839.1 or WP_046175896.1 or WP_046176422.1 or WP_046176711.1.
- ATP [cytosol] + H2O [cytosol] + Phosphatidylethanolamine (dihexadecanoyl, n-C16:0) [cytosol] → ADP [cytosol] + H+ [cytosol] + Phosphate [cytosol] + Phosphatidylethanolamine (dihexadecanoyl, n-C16:0) [periplasm]. Phosphatidylethanolamine transport via ABC system (n-C16:0, periplasm), encoded by WP_046175839.1 or WP_046175896.1 or WP_046176422.1 or WP_046176711.1.
- ATP [cytosol] + H2O [cytosol] + Phosphatidylethanolamine (dioctadecanoyl, n-C18:0) [cytosol] → ADP [cytosol] + H+ [cytosol] + Phosphate [cytosol] + Phosphatidylethanolamine (dioctadecanoyl, n-C18:0) [periplasm]. Phosphatidylethanolamine transport via ABC system (n-C18:0, periplasm), encoded by WP_046175839.1 or WP_046175896.1 or WP_046176422.1 or WP_046176711.1.
- ATP [cytosol] + H2O [cytosol] + Phosphatidylethanolamine (dioctadec-11-enoyl, n-C18:1) [cytosol] → ADP [cytosol] + H+ [cytosol] + Phosphate [cytosol] + Phosphatidylethanolamine (dioctadec-11-enoyl, n-C18:1) [periplasm]. Phosphatidylethanolamine transport via ABC system (n-C18:1, periplasm), encoded by WP_046175839.1 or WP_046175896.1 or WP_046176422.1 or WP_046176711.1.
- ATP [cytosol] + H2O [cytosol] + Phosphatidylglycerophosphate (dihexadec-9-enoyl, n-C16:1) [cytosol] → ADP [cytosol] + H+ [cytosol] + Phosphate [cytosol] + Phosphatidylglycerophosphate (dihexadec-9-enoyl, n-C16:1) [periplasm]. Phosphatidylglycerophosphate transport via ABC system (n-C16:1, periplasm), encoded by WP_046175839.1 or WP_046175896.1 or WP_046176422.1 or WP_046176711.1.
- ATP [cytosol] + H2O [cytosol] + Protoheme [cytosol] → ADP [cytosol] + H+ [cytosol] + Phosphate [cytosol] + Protoheme [periplasm]. Protoheme transport via ABC system (periplasm) (EC 3.6.3.41), encoded by WP_046173933.1 and WP_046173936.1 and WP_046173937.1.
- Sodium [periplasm] + (R)-Pantothenate [periplasm] → Sodium [cytosol] + (R)-Pantothenate [cytosol]. Pantothenate sodium symporter (periplasm), encoded by WP_046174758.1.
- Sodium [periplasm] + Propionate (n-C3:0) [periplasm] → Sodium [cytosol] + Propionate (n-C3:0) [cytosol]. Na+/Propionate symporter (periplasm), no gene assigned.
- H+ [periplasm] + Phenylpropanoate [periplasm] ⇌ H+ [cytosol] + Phenylpropanoate [cytosol]. 3-phenylpropionate transport via proton symport, reversible (periplasm), encoded by WP_046174458.1.
- H+ [periplasm] + Psicoselysine [periplasm] → H+ [cytosol] + Psicoselysine [cytosol]. Psicoselysine transport via proton symport (periplasm), encoded by WP_046173614.1.
- H+ [periplasm] + Putrescine [periplasm] → H+ [cytosol] + Putrescine [cytosol]. Putrescine transport in via proton symport, encoded by WP_046175567.1.
- ATP [cytosol] + H2O [cytosol] + D-Ribose [periplasm] → ADP [cytosol] + H+ [cytosol] + Phosphate [cytosol] + D-Ribose [cytosol]. D-ribose transport via ABC system (periplasm) (EC 3.6.3.17), encoded by (WP_046173637.1 and WP_046173638.1 and WP_046174112.1) or (WP_046173636.1 and WP_046173637.1 and WP_046173638.1 and WP_046174112.1).
- ATP [cytosol] + H2O [cytosol] + Salmochelin-S4 [cytosol] → ADP [cytosol] + H+ [cytosol] + Phosphate [cytosol] + Salmochelin-S4 [periplasm]. Salmochelin S4 transport via ABC system periplasm, no gene assigned.
- Phosphoenolpyruvate [cytosol] + Salicin [periplasm] → Pyruvate [cytosol] + Salicin 6-phosphate [cytosol]. Salicin transport via PEPPyr  periplasm, no gene assigned.
- H+ [periplasm] + L-Serine [periplasm] ⇌ H+ [cytosol] + L-Serine [cytosol]. L-serine reversible transport via proton symport (periplasm), no gene assigned.
- Sodium [periplasm] + L-Serine [periplasm] → Sodium [cytosol] + L-Serine [cytosol]. L-serine via sodium symport (periplasm), encoded by WP_046173464.1.
- H+ [periplasm] + L-Threonine [periplasm] ⇌ H+ [cytosol] + L-Threonine [cytosol]. L-threonine reversible transport via proton symport (periplasm), no gene assigned.
- Sodium [periplasm] + L-Threonine [periplasm] → Sodium [cytosol] + L-Threonine [cytosol]. L-threonine  via sodium symport (periplasm), encoded by WP_046173464.1.
- H+ [periplasm] + 4-Hydroxybenzoate [periplasm] ⇌ 4-Hydroxybenzoate [cytosol] + H+ [cytosol]. UHBZ1t LPAREN pp RPAREN, no gene assigned.
- H+ [periplasm] + Uracil [periplasm] → H+ [cytosol] + Uracil [cytosol]. Uracil transport in via proton symport (periplasm), encoded by WP_046174468.1.
- ATP [cytosol] + H2O [cytosol] + D-Xylose [periplasm] → ADP [cytosol] + H+ [cytosol] + Phosphate [cytosol] + D-Xylose [cytosol]. D-xylose transport via ABC system (periplasm), encoded by WP_046176121.1 and WP_046176122.1 and WP_082087835.1.
- H+ [periplasm] + D-Xylose [periplasm] → H+ [cytosol] + D-Xylose [cytosol]. D-xylose transport in via proton symport (periplasm), encoded by WP_046174090.1.
- H+ [periplasm] + L-Xylulose [periplasm] → H+ [cytosol] + L-Xylulose [cytosol]. L-xylulose transport in via proton symport (periplasm), encoded by WP_046176311.1 and WP_046176312.1 and WP_046176313.1.
- ATP [cytosol] + L-Cysteine [cytosol] + H2O [cytosol] → ADP [cytosol] + H+ [cytosol] + Phosphate [cytosol] + L-Cysteine [periplasm]. L-cysteine export via ABC system (cytoplasm to periplasm) (EC 3.6.3.21), encoded by WP_046174271.1 and WP_046174272.1.
- ATP [cytosol] + H2O [cytosol] + L-Cysteine [periplasm] → ADP [cytosol] + L-Cysteine [cytosol] + H+ [cytosol] + Phosphate [cytosol]. L-cysteine uptake via ABC system (periplasm) (EC 3.6.3.21), no gene assigned.
- L-Cysteine [cytosol] → L-Cysteine [periplasm]. L-cysteine export via facilitated transport, encoded by WP_046174675.1.
- ATP [cytosol] + Reduced glutathione [cytosol] + H2O [cytosol] → ADP [cytosol] + H+ [cytosol] + Phosphate [cytosol] + Reduced glutathione [periplasm]. Glutathione export via ABC system (cytoplasm to periplasm), encoded by WP_046174271.1 and WP_046174272.1.
- ATP [cytosol] + H2O [cytosol] + Reduced glutathione [periplasm] → ADP [cytosol] + Reduced glutathione [cytosol] + H+ [cytosol] + Phosphate [cytosol]. Reduced glutathione via ABC system (periplasm), no gene assigned.
- H+ [periplasm] + Melibiose [periplasm] → H+ [cytosol] + Melibiose [cytosol]. Melibiose transport in via symport (periplasm), no gene assigned.
- Melibiose [cytosol] + H+ [periplasm] → H+ [cytosol] + Melibiose [periplasm]. Melibiose transport in via antiport (periplasm), encoded by WP_082087823.1.

Genes: WP_046176163.1, WP_046173572.1, WP_046176166.1, WP_046176328.1, WP_046176428.1, WP_082087823.1, WP_046174256.1, WP_046175205.1, WP_046175519.1, WP_046176270.1, WP_046175518.1, WP_046175520.1, WP_046174271.1, WP_046174272.1, WP_046174675.1, WP_046176668.1, WP_046173614.1, WP_046173636.1, WP_046173637.1, WP_046173638.1, WP_046174112.1, WP_046175575.1, WP_046173413.1, WP_046174172.1, WP_046175816.1, WP_046175607.1, WP_046173665.1, WP_046175839.1, WP_046175896.1, WP_046176422.1, WP_046176711.1, WP_046173933.1, WP_046173936.1, WP_046173937.1, WP_046174758.1, WP_046174458.1, WP_046175567.1, WP_046173464.1, WP_046174468.1, WP_046176121.1, WP_046176122.1, WP_082087835.1, WP_046174090.1, WP_046176311.1, WP_046176312.1, WP_046176313.1

Subsystem: Transport, Inner Membrane